One subsystem of EMBL GEMs Congregibacter litoralis KT71, a genome-scale metabolic model of Congregibacter litoralis KT71: 9 reactions and 14 genes.
The model file names no subsystems; reactions are grouped by the subsystem or pathway that their identifiers have in BiGG, VMH, KEGG or MetaCyc, so a group may be only a fragment of its pathway.

1. D-serine dehydrogenase
   NADP+ + D-Serine <=> 2-Aminomalonate semialdehyde + H+ + NADPH  (cytosol)
   Genes: WP_008295702.1

2. L-serine dehydrogenase, EC 1.1.1.276
   NADP+ + L-Serine <=> 2-Aminomalonate semialdehyde + H+ + NADPH  (cytosol)
   Genes: WP_008295702.1

3. Phosphoglycerate dehydrogenase, EC 1.1.1.95
   3-Phospho-D-glycerate + NAD+ => 3-Phosphohydroxypyruvate + H+ + NADH  (cytosol)
   Genes: WP_008292994.1 or WP_008293481.1

4. Phosphoserine transaminase, EC 2.6.1.52
   3-Phosphohydroxypyruvate + L-Glutamate => 2-Oxoglutarate + O-Phospho-L-serine  (cytosol)
   Genes: WP_008294599.1

5. Phosphoserine phosphatase (L-serine), EC 3.1.3.3
   H2O + O-Phospho-L-serine => Phosphate + L-Serine  (cytosol)
   Genes: WP_008292657.1 or WP_008293493.1 or WP_084566941.1

6. Glycine hydroxymethyltransferase, reversible, EC 2.1.2.1
   L-Serine + 5,6,7,8-Tetrahydrofolate <=> Glycine + H2O + 5,10-Methylenetetrahydrofolate  (cytosol)
   Genes: WP_008292678.1

7. Glycine C-acetyltransferase, EC 2.3.1.37
   Acetyl-CoA + Glycine <=> L-2-Amino-3-oxobutanoate + CoA  (cytosol)
   Genes: WP_008294798.1

8. L-serine deaminase, EC 4.3.1.19
   L-Serine => Ammonium + Pyruvate  (cytosol)
   Genes: WP_008293484.1 or WP_008294811.1 or WP_008294975.1 or WP_008294976.1

9. L-threonine dehydrogenase, EC 1.1.1.103
   NAD+ + L-Threonine => L-2-Amino-3-oxobutanoate + H+ + NADH  (cytosol)
   Genes: WP_008294799.1

Genes: WP_008295702.1, WP_008292678.1, WP_008294798.1, WP_008292994.1, WP_008293481.1, WP_008294599.1, WP_008292657.1, WP_008293493.1, WP_084566941.1, WP_008293484.1, WP_008294811.1, WP_008294975.1, WP_008294976.1, WP_008294799.1

Subsystem: Glycine and Serine Metabolism